Organism: Fusarium denticulatum. Proteins placed by automatic annotation (unreviewed entries).

Sub-pathway: CDP-diacylglycerol from sn-glycerol 3-phosphate
Step 3 of 3: phosphatidate cytidylyltransferase (EC 2.7.7.41). Genes: FDENT_2038 (A0A8H5XGL7)
  a 1,2-diacyl-sn-glycero-3-phosphate + CTP + H(+) = a CDP-1,2-diacyl-sn-glycerol + diphosphate [RHEA:16229]

Not placed at a step:
Other members. Genes: FDENT_4661 (A0A8H5XA83)

Pathway: CDP-diacylglycerol biosynthesis (phospholipid metabolism) in Fusarium denticulatum.
